Organism: Saccharopolyspora flava. Proteins placed by automatic annotation (unreviewed entries).

Member: enoyl-[acyl-carrier-protein] reductase (NADH) (EC 1.3.1.9). Genes: SAMN05660874_02377 (A0A1I6RM89), SAMN05660874_03408 (A0A1I6STK6)
  a 2,3-saturated acyl-[ACP] + NAD(+) = a (2E)-enoyl-[ACP] + NADH + H(+) [RHEA:10240]

Pathway: mycolic acid biosynthesis (lipid metabolism) in Saccharopolyspora flava.
